Glutathione metabolism - Actinobaculum sp. 313
KEGG pathway actt00480
Organism: Actinobaculum sp. 313 (Prokaryotes > Bacteria > Actinomycetota > Actinobaculum)
Derived from the reference map by orthology, which does not show that the pathway is active here.
Class: Metabolism > Metabolism of other amino acids

[Reactions]
* L-Glutamate => gamma-L-Glutamyl-L-cysteine. ATP + L-Glutamate + L-Cysteine <=> ADP + Orthophosphate + gamma-L-Glutamyl-L-cysteine (R00894, EC 6.3.2.2). Catalysed by glutamate---cysteine ligase / carboxylate-amine ligase: DDD63_01160.
* Cys-Gly => Glycine + L-Cysteine. Cys-Gly + H2O <=> L-Cysteine + Glycine (R00899, EC 3.4.11.2). Catalysed by aminopeptidase N: pepN (DDD63_08380).
* R-S-Cysteinylglycine => S-Substituted L-cysteine + Glycine. R-S-Cysteinylglycine + H2O <=> S-Substituted L-cysteine + Glycine (R04951, EC 3.4.11.2). Catalysed by aminopeptidase N: pepN.
* NADP+ => NADPH. Isocitrate + NADP+ <=> 2-Oxoglutarate + CO2 + NADPH + H+ (R00267, EC 1.1.1.42). Catalysed by isocitrate dehydrogenase: DDD63_04400.
* NADP+ => NADPH. 6-Phospho-D-gluconate + NADP+ <=> D-Ribulose 5-phosphate + CO2 + NADPH + H+ (R01528, EC 1.1.1.44). Catalysed by 6-phosphogluconate dehydrogenase: DDD63_11260.
* NADP+ => NADPH. beta-D-Glucose 6-phosphate + NADP+ <=> D-Glucono-1,5-lactone 6-phosphate + NADPH + H+ (R02736, EC 1.1.1.363, 1.1.1.49). Catalysed by glucose-6-phosphate 1-dehydrogenase: DDD63_03045.
